Organism: Mus musculus (translated from human by orthology)
Evidence: text mining, prediction, high-throughput screens or automatic expansion of pathway diagrams; not curated as such by hand

Text-mined or predicted regulation:
1. Prkdc (DNA-dependent protein kinase catalytic subunit) acts on [this gene product] [NetworKIN; PMID 17570479]
2. Tlr4 (Toll-like receptor 4) acts on [this gene product] [REACH; PMID 30208326]
3. Ybx1 (Y-box-binding protein 1) induces transcription of [this gene product] [ExTRI; PMID 21344396]
4. Transcription factors without a cited paper, each regulates transcription of [this gene product]: Bhlhe22, Hhex, Hsf1, Klf1, Nfkb2, Prdm14, Znf263 [ReMap, DoRothEA confidence D]; Cebpa, Ctcf, E2f1, Egr1, Epas1, Hnf4a, Tfap2c [PAZAR, DoRothEA confidence D]; Nfkb1, Nr2f1 [ARACNe-GTEx, ReMap, DoRothEA confidence C]; Snai2 [JASPAR, ReMap, DoRothEA confidence C]; Spi1 [ARACNe-GTEx, PAZAR, DoRothEA confidence D]; Tp63 [HOCOMOCO, JASPAR, ReMap, DoRothEA confidence C]

Target: Lrp1
Identifier: A0A0R4J0I9